Nitrogen metabolism in Actinopolymorpha alba DSM 45243
Subsystem of EMBL GEMs Actinopolymorpha alba DSM 45243, a genome-scale metabolic model of Actinopolymorpha alba DSM 45243. It holds 9 reactions and 9 genes.
The model file names no subsystems; reactions are grouped by the subsystem or pathway that their identifiers have in BiGG, VMH, KEGG or MetaCyc, so a group may be only a fragment of its pathway.

reaction | equation | compartment | EC | gene rule | PMID
AGMDA: Agmatine deaminase | Agmatine + H2O → H+ + Ammonium + N-Carbamoylputrescine | cytosol | 3.5.3.12 | - | -
CBPAH: N-carbamoylputrescine amidohydrolase | 2 H+ + 2 H2O + N-Carbamoylputrescine → Bicarbonate + Ammonium + Putrescine | cytosol | - | WP_020579577.1 | -
ALLTN: Allantoinase | Allantoin + H2O → Allantoate + H+ | cytosol | 3.5.2.5 | WP_020574752.1 | -
H2CO3D: Carboxylic acid dissociation | CO2 + H2O ⇌ Carbonic acid | cytosol | - | WP_020573568.1 | -
NODOx: Nitric oxide dioxygenase | Nicotinamide adenine dinucleotide - reduced + 2 Nitric oxide + 2 O2 → H+ + Nicotinamide adenine dinucleotide + 2 Nitrate | cytosol | 1.14.12.17 | WP_020579400.1 | -
NODOy: Nitric oxide dioxygenase | Nicotinamide adenine dinucleotide phosphate - reduced + 2 Nitric oxide + 2 O2 → H+ + Nicotinamide adenine dinucleotide phosphate + 2 Nitrate | cytosol | 1.14.12.17 | WP_020579400.1 | -
NTRIRx: Nitrite reductase (NADH) | 4 H+ + 3 Nicotinamide adenine dinucleotide - reduced + Nitrite → H2O + 3 Nicotinamide adenine dinucleotide + Ammonium hydroxide | cytosol | - | (WP_020578005.1 and WP_026257264.1) or (WP_020573621.1 and WP_020576165.1 and WP_020576166.1) | -
NTRIRy: Nitrite reductase (NADPH) | 4 H+ + 3 Nicotinamide adenine dinucleotide phosphate - reduced + Nitrite → H2O + 3 Nicotinamide adenine dinucleotide phosphate + Ammonium hydroxide | cytosol | 1.7.1.4 | (WP_020578005.1 and WP_026257264.1) or (WP_020573621.1 and WP_020576165.1 and WP_020576166.1) | -
UGLYCH: Ureidoglycolate hydrolase | 2 H+ + H2O + (-)-Ureidoglycolate → CO2 + Glyoxylate + 2 Ammonium | cytosol | 3.5.3.19 | - | -